# Chlorocyclohexane and chlorobenzene degradation - Xanthobacter versatilis
KEGG pathway xau00361
Organism: Xanthobacter versatilis (Prokaryotes > Bacteria > Alphaproteobacteria > Xanthobacter)
Genes are placed on KEGG's reference pathway by orthology. The organism may not use every step.
Class: Metabolism > Xenobiotics biodegradation and metabolism

[Reactions]
  Chloroacetic acid => Glycolate. Chloroacetic acid + H2O <=> Glycolate + Hydrochloric acid (R05287, EC 3.8.1.2, 3.8.1.3). Catalysed by 2-haloacid dehalogenase: Xaut_0978; haloacetate dehalogenase: Xaut_3097.
  4-Chlorocatechol => 3-Chloro-cis,cis-muconate. 4-Chlorocatechol + Oxygen <=> 3-Chloro-cis,cis-muconate (R04258, EC 1.13.11.1). Catalysed by catechol 1,2-dioxygenase: Xaut_1133, Xaut_4357, Xaut_4739.
  3-Chloro-cis,cis-muconate => Protoanemonin. 3-Chloro-cis,cis-muconate <=> Protoanemonin + Hydrochloric acid + CO2 (R05390, EC 5.5.1.1). Catalysed by muconate cycloisomerase: Xaut_1132, Xaut_4358.
  4-Chlorocatechol => 5-Chloro-2-hydroxymuconic semialdehyde. 4-Chlorocatechol + Oxygen <=> 5-Chloro-2-hydroxymuconic semialdehyde (R05406, EC 1.13.11.2). Catalysed by catechol 2,3-dioxygenase: Xaut_1199.
  Tetrachlorocatechol => Tetrachloro-cis,cis-muconate. Tetrachlorocatechol + Oxygen <=> Tetrachloro-cis,cis-muconate (R09134, EC 1.13.11.1). Catalysed by catechol 1,2-dioxygenase: Xaut_1133, Xaut_4357, Xaut_4739.
